Glucan Metabolism in Nocardioides luteus BAFB
Subsystem of EMBL GEMs Nocardioides luteus BAFB, a genome-scale metabolic model of Nocardioides luteus BAFB. It holds 5 reactions and 3 genes.
The model file names no subsystems; reactions are grouped by the subsystem or pathway that their identifiers have in BiGG, VMH, KEGG or MetaCyc, so a group may be only a fragment of its pathway.

1. Glucan hydrolysis by beta-1,4- and beta-1,3 glucosidase
   3 H2O + Beta-1,3/1,4-glucan (Barley, n=4, Glc beta1->3,4 Glc) => 4 D-Glucose  (cytosol)
   Genes: WP_045551441.1 or WP_071327323.1

2. Glucan hydrolysis by beta-1,4- and beta-1,3 glucosidase
   5 H2O + Beta-1,3/1,4-glucan (Barley, n=6, Glc beta1->3,4 Glc) => 6 D-Glucose  (cytosol)
   Genes: WP_045551441.1 or WP_071327323.1

3. Glucan hydrolysis by beta-1,4- and beta-1,3 glucosidase
   249 H2O + Beta-1,3/1,4-glucan (Barley, n=1500, Glc beta1->3,4 Glc) => 250 Beta-1,3/1,4-glucan (Barley, n=6, Glc beta1->3,4 Glc)  (extracellular space)
   Genes: WP_045548899.1

4. Glucan hydrolysis by beta-1,4- and beta-1,3 glucosidase
   309 H2O + Beta-1,3/1,4-glucan (Barley, n=1500, Glc beta1->3,4 Glc) => 180 Beta-1,3/1,4-glucan (Barley, n=4, Glc beta1->3,4 Glc) + 130 Beta-1,3/1,4-glucan (Barley, n=6, Glc beta1->3,4 Glc)  (extracellular space)
   Genes: WP_045548899.1

5. Glucan hydrolysis by beta-1,4- and beta-1,3 glucosidase
   374 H2O + Beta-1,3/1,4-glucan (Barley, n=1500, Glc beta1->3,4 Glc) => 375 Beta-1,3/1,4-glucan (Barley, n=4, Glc beta1->3,4 Glc)  (extracellular space)
   Genes: WP_045548899.1